Organism: Hyphomicrobium album. Proteins placed by automatic annotation (unreviewed entries).

Sub-pathway: 7,8-dihydrofolate from 2-amino-4-hydroxy-6-hydroxymethyl-7,8-dihydropteridine diphosphate and 4-aminobenzoate
Step 2 of 2: tetrahydrofolate synthase (EC 6.3.2.17); dihydrofolate synthase (EC 6.3.2.12). Genes: GIW81_07950 (A0A6I3KKJ2)
  (6S)-5,6,7,8-tetrahydrofolyl-(gamma-L-Glu)(n) + L-glutamate + ATP = (6S)-5,6,7,8-tetrahydrofolyl-(gamma-L-Glu)(n+1) + ADP + phosphate + H(+) [RHEA:10580]
  7,8-dihydropteroate + L-glutamate + ATP = 7,8-dihydrofolate + ADP + phosphate + H(+) [RHEA:23584]
  10-formyltetrahydrofolyl-(gamma-L-Glu)(n) + L-glutamate + ATP = 10-formyltetrahydrofolyl-(gamma-L-Glu)(n+1) + ADP + phosphate + H(+) [RHEA:51904]
  (6R)-5,10-methylenetetrahydrofolyl-(gamma-L-Glu)(n) + L-glutamate + ATP = (6R)-5,10-methylenetetrahydrofolyl-(gamma-L-Glu)(n+1) + ADP + phosphate + H(+) [RHEA:51912]

Sub-pathway: 5,6,7,8-tetrahydrofolate from 7,8-dihydrofolate
Step 1 of 1: dihydrofolate reductase (EC 1.5.1.3). Genes: GIW81_07805 (A0A6I3KIP3)
  (6S)-5,6,7,8-tetrahydrofolate + NADP(+) = 7,8-dihydrofolate + NADPH + H(+) [RHEA:15009]

Not placed at a step:
Other members. Genes: folK (GIW81_17675, A0A6I3KNW6)

Pathway: tetrahydrofolate biosynthesis (cofactor biosynthesis) in Hyphomicrobium album.
